Organism: Triticum dicoccoides
Source: MapMan bin assignment (PLAZA 5.0)

Genes assigned to this bin (2):
- LOC119354300 (protein LHCP TRANSLOCATION DEFECT-like)
- LOC119363465 (protein LHCP TRANSLOCATION DEFECT-like)

MapMan bin: Protein translocation > chloroplast > thylakoid membrane SRP insertion system > TIC-to-SRP handover factor (LTD)
Identifier: 23.1.7.1
Parent bin: Protein translocation > chloroplast > thylakoid membrane SRP insertion system
